Pyridoxal 5'-phosphate biosynthesis in Aurantimicrobium photophilum

Class: Cofactor biosynthesis. Proteins placed by automatic annotation (unreviewed entries).

Member: pyridoxal 5'-phosphate synthase (glutamine hydrolyzing) (EC 4.3.3.6). Genes: pdxS (AURMO_00779, A0A2Z3RZ62)
  aldehydo-D-ribose 5-phosphate + D-glyceraldehyde 3-phosphate + L-glutamine = pyridoxal 5'-phosphate + L-glutamate + phosphate + 3 H2O + H(+) [RHEA:31507]
Member: pyridoxal 5'-phosphate synthase (glutamine hydrolyzing) (EC 4.3.3.6); glutaminase (EC 3.5.1.2). Genes: pdxT (AURMO_00780, A0A2Z3RX30)
  aldehydo-D-ribose 5-phosphate + D-glyceraldehyde 3-phosphate + L-glutamine = pyridoxal 5'-phosphate + L-glutamate + phosphate + 3 H2O + H(+) [RHEA:31507]
  L-glutamine + H2O = L-glutamate + NH4(+) [RHEA:15889]
